Organism: Leucocoprinus leucothites. Proteins placed by automatic annotation (unreviewed entries).

Sub-pathway: glycerone phosphate from glycerol (oxidative route)
Step 2 of 2: glycerone kinase (EC 2.7.1.29); triokinase (EC 2.7.1.28). Genes: D9756_010568 (A0A8H5CUE6), D9756_002295 (A0A8H5LMG7)
  dihydroxyacetone + ATP = dihydroxyacetone phosphate + ADP + H(+) [RHEA:15773]
  D-glyceraldehyde + ATP = D-glyceraldehyde 3-phosphate + ADP + H(+) [RHEA:13941]

Pathway: glycerol fermentation (polyol metabolism) in Leucocoprinus leucothites.
